Organism: Methyloceanibacter marginalis. Proteins placed by automatic annotation (unreviewed entries).

Member: enoyl-[acyl-carrier-protein] reductase (NADH) (EC 1.3.1.9). Genes: AUC71_04475 (A0A1E3VTL4), AUC71_14980 (A0A1E3W9M4)
  a 2,3-saturated acyl-[ACP] + NAD(+) = a (2E)-enoyl-[ACP] + NADH + H(+) [RHEA:10240]
Member: beta-ketoacyl-[acyl-carrier-protein] synthase III (EC 2.3.1.180). Genes: fabH (AUC71_06700, A0A1E3WDS7)
  malonyl-[ACP] + acetyl-CoA + H(+) = 3-oxobutanoyl-[ACP] + CO2 + CoA [RHEA:12080]
Member: 3-oxoacyl-[acyl-carrier-protein] reductase (EC 1.1.1.100). Genes: AUC71_12440 (A0A1E3WAX5)
  a (3R)-hydroxyacyl-[ACP] + NADP(+) = a 3-oxoacyl-[ACP] + NADPH + H(+) [RHEA:17397]
Other members. Genes: acpP (AUC71_12445, A0A1E3WAX2), AUC71_05935 (A0A1E3WGB7)

Pathway: fatty acid biosynthesis (lipid metabolism) in Methyloceanibacter marginalis.
